Adenosylcobalamin biosynthesis in Paracoccus subflavus

Class: Cofactor biosynthesis. Proteins placed by automatic annotation (unreviewed entries).

Sub-pathway: cob(II)yrinate a,c-diamide from precorrin-2 (aerobic route)
Step 9 of 10: hydrogenobyrinic acid a,c-diamide synthase (glutamine-hydrolyzing) (EC 6.3.5.9). Genes: cobB (EYE42_03230, A0A4Q9G378)
  hydrogenobyrinate + 2 L-glutamine + 2 ATP + 2 H2O = hydrogenobyrinate a,c-diamide + 2 L-glutamate + 2 ADP + 2 phosphate + 2 H(+) [RHEA:12544]

Sub-pathway: adenosylcobalamin from cob(II)yrinate a,c-diamide
Step 2 of 7: corrinoid adenosyltransferase (EC 2.5.1.17). Genes: EYE42_10105 (A0A4Q9G459), cobO (EYE42_03290, A0A4Q9G6N0)
  2 cob(II)yrinate a,c diamide + reduced [electron-transfer flavoprotein] + 2 ATP = 2 adenosylcob(III)yrinate a,c-diamide + 2 triphosphate + oxidized [electron-transfer flavoprotein] + 3 H(+) [RHEA:11528]
  2 cob(II)alamin + reduced [electron-transfer flavoprotein] + 2 ATP = 2 adenosylcob(III)alamin + 2 triphosphate + oxidized [electron-transfer flavoprotein] + 3 H(+) [RHEA:28671]
Step 5 of 7: adenosylcobinamide-phosphate guanylyltransferase (EC 2.7.7.62); adenosylcobinamide kinase (EC 2.7.1.156). Genes: cobU (EYE42_07675, A0A4V2JCE8)
  adenosylcob(III)inamide phosphate + GTP + H(+) = adenosylcob(III)inamide-GDP + diphosphate [RHEA:22712]
  adenosylcob(III)inamide + ATP = adenosylcob(III)inamide phosphate + ADP + H(+) [RHEA:15769]
  adenosylcob(III)inamide + GTP = adenosylcob(III)inamide phosphate + GDP + H(+) [RHEA:15765]
Step 7 of 7: adenosylcobinamide-GDP ribazoletransferase (EC 2.7.8.26). Genes: cobS (EYE42_07685, A0A4Q9G1R0)
  alpha-ribazole 5'-phosphate + adenosylcob(III)inamide-GDP = adenosylcob(III)alamin 5'-phosphate + GMP + H(+) [RHEA:23560]
  alpha-ribazole + adenosylcob(III)inamide-GDP = adenosylcob(III)alamin + GMP + H(+) [RHEA:16049]

Not placed at a step:
Member: threonine-phosphate decarboxylase (EC 4.1.1.81). Genes: EYE42_07030 (A0A4Q9G6P5)
  O-phospho-L-threonine + H(+) = (R)-1-aminopropan-2-yl phosphate + CO2 [RHEA:11492]
Other members. Genes: cobQ (EYE42_10635, A0A4Q9G076), cobM (EYE42_03235, A0A4Q9G328), EYE42_03265 (A0A4Q9G335), EYE42_03260 (A0A4Q9G3D8), cbiE (EYE42_03245, A0A4Q9G4W6), cobD (EYE42_01795, A0A4Q9G7V1), cobJ (EYE42_03255, A0A4Q9G9S3), EYE42_03250 (A0A4V2JCK8)
